Organism: Cupriavidus necator H16. Proteins placed by automatic annotation (unreviewed entries).

Sub-pathway: L-serine from 3-phospho-D-glycerate
Step 1 of 3: phosphoglycerate dehydrogenase (EC 1.1.1.95); 2-oxoglutarate reductase (EC 1.1.1.399). Genes: serA4 (H16_B0824, Q0K308)
  (2R)-3-phosphoglycerate + NAD(+) = 3-phosphooxypyruvate + NADH + H(+) [RHEA:12641]
  (R)-2-hydroxyglutarate + NAD(+) = 2-oxoglutarate + NADH + H(+) [RHEA:49612]
Step 2 of 3: phosphoserine transaminase (EC 2.6.1.52). Genes: serC (H16_A0791, Q0KDI3)
  O-phospho-L-serine + 2-oxoglutarate = 3-phosphooxypyruvate + L-glutamate [RHEA:14329]
  4-(phosphooxy)-L-threonine + 2-oxoglutarate = (R)-3-hydroxy-2-oxo-4-phosphooxybutanoate + L-glutamate [RHEA:16573]
Step 3 of 3: phosphoserine phosphatase (EC 3.1.3.3). Genes: serB1 (H16_A1452, Q0KBN4)
  O-phospho-L-serine + H2O = L-serine + phosphate [RHEA:21208]
  O-phospho-D-serine + H2O = D-serine + phosphate [RHEA:24873]

Pathway: L-serine biosynthesis (amino-acid biosynthesis) in Cupriavidus necator H16.
